RNA biosynthesis > RNA polymerase II-dependent transcription > MEDIATOR transcription co-activator complex > head module > MED30 component
Chondrus crispus, MapMan bin assignment (Mercator4 X4, Ensembl Plants 39)

Identifier: 15.3.6.1.10
Parent bin: RNA biosynthesis > RNA polymerase II-dependent transcription > MEDIATOR transcription co-activator complex > head module

Genes assigned to this bin (1):
- CHC_T00005539001 (hypothetical protein)
